EBF1: predicted functional interactions
Reactome functional interaction network. Organism: Homo sapiens.

EBF1 has a predicted functional interaction (classifier score) with EBF4 (0.89), POU5F1 (0.91), POU6F2 (0.91), ZNF222 (0.90), ZNF423 (0.93).